Heme O biosynthesis in Corynebacterium pyruviciproducens ATCC BAA-1742

Class: Porphyrin-containing compound metabolism. Proteins placed by automatic annotation (unreviewed entries).

Sub-pathway: heme O from protoheme
Step 1 of 1: heme o synthase (EC 2.5.1.141). Genes: ctaB (HMPREF1219_00634, S2Z7I7)
  heme b + (2E,6E)-farnesyl diphosphate + H2O = Fe(II)-heme o + diphosphate [RHEA:28070]
